FMN biosynthesis in Idiomarina zobellii

Class: Cofactor biosynthesis. Proteins placed by automatic annotation (unreviewed entries).

Sub-pathway: FMN from riboflavin (ATP route)
Step 1 of 1: riboflavin kinase (EC 2.7.1.26); FAD synthase (EC 2.7.7.2). Genes: AFK76_03790 (A0A837NIR3)
  riboflavin + ATP = FMN + ADP + H(+) [RHEA:14357]
  FMN + ATP + H(+) = FAD + diphosphate [RHEA:17237]
